Pathway: Non-alcoholic fatty liver disease - Cricetulus griseus (Chinese hamster)
KEGG pathway cge04932
Organism: Cricetulus griseus (Chinese hamster) (Eukaryotes > Animals > Mammals > Rodents)
The steps and any description are KEGG's general ones. This genome's genes are matched to them by orthology.
Class: Human Diseases > Endocrine and metabolic disease

Non-alcoholic fatty liver disease (NAFLD) represents a spectrum ranging from simple steatosis to more severe steatohepatitis with hepatic inflammation and fibrosis, known as nonalcoholic steatohepatitis (NASH). NASH may further lead to cirrhosis and hepatocellular carcinoma (HCC). This map shows a stage-dependent progression of NAFLD. In the first stage of NAFLD, excess lipid accumulation has been demonstrated. The main cause is the induction of insulin resistance, which leads to a defect in insulin suppression of free fatty acids (FAAs) disposal. In addition, two transcription factors, SREBP-1c and PPAR-alpha, activate key enzymes of lipogenesis and increase the synthesis of FAAs in liver. In the second stage, as a consequence of the progression to NASH, the production of reactive oxygen species (ROS) is enhanced due to oxidation stress through mitochondrial beta-oxidation of fatty acids and endoplamic reticulum (ER) stress, leading to lipid peroxidation. The lipid peroxidation can further cause the production of cytokines (Fas ligand, TNF-alpha, IL-8 and TGF), promoting cell death, inflammation and fibrosis. The activation of JNK, which is induced by ER stress, TNF-alpha and FAAs, is also associated with NAFLD progression. Increased JNK promotes cytokine production and initiation of HCC.

Interactions and regulation (reference wiring, genes placed by orthology)
  Tnf activates Tnfrsf1a.
  Tnfrsf1a indirectly activates Nfkb1/Rela.
  Nfkb1/Rela induces expression of Il6.
  Il6 activates Il6r.
  Il6r indirectly induces expression of Socs3.
  Socs3 inhibits Irs1/Irs2.
  Irs1/Irs2 activates Pik3ca group (Pik3ca, Pik3cd, Pik3cb, Pik3r2, Pik3r1, 100774067 [PIK3R1_2_3]).
  Pik3ca group indirectly activates Akt2/Akt3/Akt1.
  Akt2/Akt3/Akt1 inhibits Gsk3a/Gsk3b by phosphorylation.
  Ins activates Insr.
  Insr activates Irs1/Irs2.
  Lep activates Lepr.
  Lepr indirectly activates Prkaa2 group (Prkaa2, Prkaa1, Prkab1, Prkab2, Prkag2, Prkag3, Prkag1).
  D-Glucose activates Mlxip/Mlxipl/Mlx.
  Mlxip/Mlxipl/Mlx induces expression of Pklr.
  Nr1h3 binds Rxra.
  The complex of Nr1h3 + Rxra induces expression of Srebf1.
  Adipoq activates Adipor1/Adipor2.
  Adipoq indirectly activates Ppara.
  Adipor1/Adipor2 indirectly activates Prkaa2 group.
  Ppara binds Rxra.
  Fatty acid indirectly activates Ppara, Cdc42, Rac1/113837706 [RAC1], Tnf, Ern1 and Eif2ak3.
  Fatty acid activates Faslg.
  Tnf indirectly activates Mapk8/Mapk9/100754361 [JNK].
  Mapk8/Mapk9/100754361 [JNK] activates Itch by phosphorylation.
  Itch indirectly activates Casp8.
  Casp8 activates Bid.
  Bid indirectly activates 107977792 [CYC] group (107977792 [CYC], 103160806 [CYC], 100757098 [CYC], 100764460 [CYC], 100773626 [CYC], 100754043 [CYC], 100768478 [CYC], 103164112 [CYC], 100751857 [CYC]).
  107977792 [CYC] group indirectly activates Casp3 and Casp7.
  Rac1/113837706 [RAC1] activates Map3k11.
  Map3k11 indirectly activates Mapk8/Mapk9/100754361 [JNK].
  Mapk8/Mapk9/100754361 [JNK] activates Fos/113834001 [JUN].
  Cdc42 activates Map3k11.
  Eif2ak3 phosphorylates Eif2s1.
  Eif2s1 activates Atf4.
  Atf4 activates Ddit3.
  Ddit3 activates Bcl2l11.
  Bcl2l11 activates Bax.
  Ern1 activates Traf2 and Xbp1.
  Xbp1 induces expression of 113837181 [CEBPA].
  Traf2 activates Map3k5 and Ikbkb.
  Map3k5 activates Mapk8/Mapk9/100754361 [JNK].
  Ikbkb activates Nfkb1/Rela.
  Nfkb1/Rela induces expression of Il1a/Il1b and Tnf.
  Faslg activates Fas.
  Fas indirectly activates Casp8.

Genes
  Il6 (100689186): interleukin-6 [K05405]
  Il6r (100750971): interleukin-6 receptor subunit alpha isoform X3 [K05055]
  Socs3 (100769267): suppressor of cytokine signaling 3 [K04696]
  Tnf (100764780): tumor necrosis factor isoform X1 [K03156]
  Tnfrsf1a (100765017): tumor necrosis factor receptor superfamily member 1A isoform X2 [K03158]
  Nfkb1 (100770607): nuclear factor NF-kappa-B p105 subunit isoform X3 [K02580]
  Rela (100763542): transcription factor p65 isoform X4 [K04735]
  Ins (100760716): insulin [K04526]
  Insr (100766818): insulin receptor isoform X2 [K04527; EC 2.7.10.1]
  Irs1 (100755710): insulin receptor substrate 1 [K16172]
  Irs2 (100771848): insulin receptor substrate 2 isoform X2 [K07187]
  Pik3ca (100689251): phosphatidylinositol 4,5-bisphosphate 3-kinase catalytic subunit alpha isoform isoform X1 [K00922; EC 2.7.1.153]
  Pik3cd (100769225): phosphatidylinositol 4,5-bisphosphate 3-kinase catalytic subunit delta isoform isoform X2 [K00922; EC 2.7.1.153]
  Pik3cb (100689252): phosphatidylinositol 4,5-bisphosphate 3-kinase catalytic subunit beta isoform isoform X2 [K00922; EC 2.7.1.153]
  Pik3r2 (100771181): phosphatidylinositol 3-kinase regulatory subunit beta isoform X2 [K02649]
  Pik3r1 (100750761): phosphatidylinositol 3-kinase regulatory subunit alpha isoform X1 [K02649]
  100774067: phosphatidylinositol 3-kinase regulatory subunit gamma isoform X1 [K02649]
  Akt2 (100768351): RAC-beta serine/threonine-protein kinase isoform X2 [K04456; EC 2.7.11.1]
  Akt3 (100752454): RAC-gamma serine/threonine-protein kinase [K04456; EC 2.7.11.1]
  Akt1 (100769460): RAC-alpha serine/threonine-protein kinase isoform X2 [K04456; EC 2.7.11.1]
  Gsk3a (100757049): glycogen synthase kinase-3 alpha isoform X3 [K08822; EC 2.7.11.26]
  Gsk3b (100760865): glycogen synthase kinase-3 beta isoform X7 [K03083; EC 2.7.11.26]
  Nr1h3 (100756988): oxysterols receptor LXR-alpha isoform X1 [K08536]
  Rxra (100768377): retinoic acid receptor RXR-alpha isoform X2 [K08524]
  Srebf1 (100689018): sterol regulatory element-binding protein 1 [K07197]
  Mlxip (100768794): MLX-interacting protein isoform X3 [K09113]
  Mlxipl (100760281): carbohydrate-responsive element-binding protein [K09113]
  Mlx (100758188): max-like protein X isoform X1 [K09113]
  Pklr (100755461): pyruvate kinase PKLR isoform X2 [K12406; EC 2.7.1.40]
  Lep (100774160): leptin [K05424]
  Lepr (100756564): leptin receptor isoform X2 [K05062]
  Adipoq (100763032): adiponectin [K07296]
  Adipor1 (100752505): adiponectin receptor protein 1 [K07297]
  Adipor2 (100752717): adiponectin receptor protein 2 isoform X1 [K07297]
  Prkaa2 (100767909): 5'-AMP-activated protein kinase catalytic subunit alpha-2 isoform X2 [K07198; EC 2.7.11.31]
  Prkaa1 (100769574): 5'-AMP-activated protein kinase catalytic subunit alpha-1 isoform X2 [K07198; EC 2.7.11.31]
  Prkab1 (100755226): 5'-AMP-activated protein kinase subunit beta-1 isoform X1 [K07199]
  Prkab2 (100772359): 5'-AMP-activated protein kinase subunit beta-2 isoform X2 [K07199]
  Prkag2 (100758649): 5'-AMP-activated protein kinase subunit gamma-2 isoform X4 [K07200]
  Prkag3 (100770459): 5'-AMP-activated protein kinase subunit gamma-3 [K07200]
  Prkag1 (100765754): 5'-AMP-activated protein kinase subunit gamma-1 isoform X1 [K07200]
  Mapk14 (100689104): mitogen-activated protein kinase 14 isoform X3 [K04441; EC 2.7.11.24]
  Mapk11 (100759172): mitogen-activated protein kinase 11 isoform X2 [K04441; EC 2.7.11.24]
  Mapk12 (100754042): mitogen-activated protein kinase 12 isoform X1 [K04441; EC 2.7.11.24]
  Mapk13 (100763519): mitogen-activated protein kinase 13 isoform X2 [K04441; EC 2.7.11.24]
  Ppara (100758990): peroxisome proliferator-activated receptor alpha isoform X3 [K07294]
  Pparg (100689245): peroxisome proliferator-activated receptor gamma [K08530]
  Cdc42 (100765433): cell division control protein 42 homolog [K04393]
  Rac1 (100756792): ras-related C3 botulinum toxin substrate 1 isoform X1 [K04392]
  113837706: ras-related C3 botulinum toxin substrate 1-like [K04392]
  Map3k11 (100762677): mitogen-activated protein kinase kinase kinase 11 [K04419; EC 2.7.11.25]
  Mapk8 (100771734): mitogen-activated protein kinase 8 isoform X1 [K04440; EC 2.7.11.24]
  100754361: mitogen-activated protein kinase 10 isoform X5 [K04440; EC 2.7.11.24]
  Mapk9 (100764964): mitogen-activated protein kinase 9 isoform X1 [K04440; EC 2.7.11.24]
  Itch (100751263): E3 ubiquitin-protein ligase Itchy homolog [K05632; EC 2.3.2.26]
  Ern1 (100750680): serine/threonine-protein kinase/endoribonuclease IRE1 isoform X3 [K08852; EC 2.7.11.1, 3.1.26.-]
  Traf2 (100762099): TNF receptor-associated factor 2 isoform X1 [K03173; EC 2.3.2.27]
  Map3k5 (100752376): mitogen-activated protein kinase kinase kinase 5 isoform X2 [K04426; EC 2.7.11.25]
  Fos (100689418): proto-oncogene c-Fos [K04379]
  113834001: transcription factor AP-1 [K04448]
  Il1a (100769260): interleukin-1 alpha [K04383]
  Il1b (100775079): interleukin-1 beta [K04519]
  Ikbkb (100750488): inhibitor of nuclear factor kappa-B kinase subunit beta isoform X1 [K07209; EC 2.7.11.10]
  Xbp1 (100689062): X-box-binding protein 1 isoform 2 [K09027]
  113837181: CCAAT/enhancer-binding protein alpha [K09055]
  100765891: cytochrome P450 2E1 [K07415; EC 1.14.14.-]
  Faslg (100773293): tumor necrosis factor ligand superfamily member 6 isoform X1 [K04389]
  Tgfb1 (100773359): transforming growth factor beta-1 proprotein isoform X2 [K13375]
  Eif2ak3 (100765343): eukaryotic translation initiation factor 2-alpha kinase 3 isoform X2 [K08860; EC 2.7.11.1]
  Eif2s1 (100761915): eukaryotic translation initiation factor 2 subunit 1 [K03237]
  Atf4 (100689386): cyclic AMP-dependent transcription factor ATF-4 [K04374]
  Ddit3 (100763514): DNA damage-inducible transcript 3 protein isoform X2 [K04452]
  Bcl2l11 (100771754): bcl-2-like protein 11 isoform X2 [K16341]
  Bax (100689032): apoptosis regulator BAX [K02159]
  Fas (100762537): tumor necrosis factor receptor superfamily member 6 isoform X1 [K04390]
  Casp8 (100689369): caspase-8 [K04398; EC 3.4.22.61]
  Bid (100754606): BH3-interacting domain death agonist [K04726]
  107977792: cytochrome c-like [K08738]
  103160806: cytochrome c-like [K08738]
  100757098: cytochrome c, somatic [K08738]
  100764460: cytochrome c, testis-specific [K08738]
  100773626: cytochrome c, somatic [K08738]
  100754043: cytochrome c, somatic [K08738]
  100768478: cytochrome c [K08738]
  103164112: cytochrome c-like [K08738]
  100751857: cytochrome c, somatic-like [K08738]
  Casp3 (100689061): caspase-3 [K02187; EC 3.4.22.56]
  Casp7 (100766857): caspase-7 isoform X1 [K04397; EC 3.4.22.60]
  Ndufv1 (100757245): NADH dehydrogenase [ubiquinone] flavoprotein 1, mitochondrial [K03942; EC 7.1.1.2]
  Ndufv2 (100757242): NADH dehydrogenase [ubiquinone] flavoprotein 2, mitochondrial isoform X3 [K03943; EC 7.1.1.2]
  Ndufv3 (100761076): NADH dehydrogenase [ubiquinone] flavoprotein 3, mitochondrial isoform X1 [K03944]
  Ndufa1 (100689328): NADH dehydrogenase [ubiquinone] 1 alpha subcomplex subunit 1 [K03945]
  Ndufa2 (100754444): NADH dehydrogenase [ubiquinone] 1 alpha subcomplex subunit 2 isoform X1 [K03946]
  Ndufa3 (100764988): NADH dehydrogenase [ubiquinone] 1 alpha subcomplex subunit 3 isoform X2 [K03947]
  118238483: NADH dehydrogenase [ubiquinone] 1 alpha subcomplex subunit 3-like [K03947]
  Coxfa4 (100766611): cytochrome c oxidase subunit NDUFA4 [K03948]
  Coxfa4l2 (100755007): NADH dehydrogenase [ubiquinone] 1 alpha subcomplex subunit 4-like 2 [K03948]
  Ndufa5 (100760870): NADH dehydrogenase [ubiquinone] 1 alpha subcomplex subunit 5 isoform X2 [K03949]
  Ndufa6 (100750797): NADH dehydrogenase [ubiquinone] 1 alpha subcomplex subunit 6 isoform X1 [K03950]
  Ndufa7 (100755602): NADH dehydrogenase [ubiquinone] 1 alpha subcomplex subunit 7 [K03951]
  100770644: NADH dehydrogenase [ubiquinone] 1 alpha subcomplex subunit 8 [K03952]
  Ndufa8 (100770579): NADH dehydrogenase [ubiquinone] 1 alpha subcomplex subunit 8 [K03952]
  Ndufa9 (100773563): NADH dehydrogenase [ubiquinone] 1 alpha subcomplex subunit 9, mitochondrial [K03953]
  Ndufa10 (100767451): NADH dehydrogenase [ubiquinone] 1 alpha subcomplex subunit 10, mitochondrial isoform X1 [K03954]
  Ndufab1 (100765100): acyl carrier protein, mitochondrial [K03955]
  Ndufa11 (100772543): NADH dehydrogenase [ubiquinone] 1 alpha subcomplex subunit 11 isoform X2 [K03956]
  Ndufa12 (100757306): NADH dehydrogenase [ubiquinone] 1 alpha subcomplex subunit 12 [K11352]
  Ndufa13 (100762893): NADH dehydrogenase [ubiquinone] 1 alpha subcomplex subunit 13 isoform X2 [K11353]
  100754039: NADH dehydrogenase [ubiquinone] 1 beta subcomplex subunit 1 isoform X1 [K03957]
  Ndufb2 (100774095): NADH dehydrogenase [ubiquinone] 1 beta subcomplex subunit 2, mitochondrial isoform X2 [K03958]
  Ndufb3 (100757431): NADH dehydrogenase [ubiquinone] 1 beta subcomplex subunit 3 [K03959]
  Ndufb4 (100762129): NADH dehydrogenase [ubiquinone] 1 beta subcomplex subunit 4 [K03960]
  100764614: NADH dehydrogenase [ubiquinone] 1 beta subcomplex subunit 4-like [K03960]
  Ndufb5 (100757916): NADH dehydrogenase [ubiquinone] 1 beta subcomplex subunit 5, mitochondrial [K03961]
  Ndufb6 (100765445): NADH dehydrogenase [ubiquinone] 1 beta subcomplex subunit 6 isoform X1 [K03962]
  100768089: NADH dehydrogenase [ubiquinone] 1 beta subcomplex subunit 7 [K03963]
  Ndufb7 (100754222): NADH dehydrogenase [ubiquinone] 1 beta subcomplex subunit 7 [K03963]
  Ndufb8 (100752642): NADH dehydrogenase [ubiquinone] 1 beta subcomplex subunit 8, mitochondrial isoform X2 [K03964]
  113830680: NADH dehydrogenase [ubiquinone] 1 beta subcomplex subunit 9 isoform X2 [K03965]
  Ndufb10 (100754681): NADH dehydrogenase [ubiquinone] 1 beta subcomplex subunit 10 [K03966]
  Ndufb11 (100689361): NADH dehydrogenase [ubiquinone] 1 beta subcomplex subunit 11, mitochondrial [K11351]
  Ndufs1 (100754223): NADH-ubiquinone oxidoreductase 75 kDa subunit, mitochondrial [K03934; EC 7.1.1.2]
  Ndufs2 (100768067): NADH dehydrogenase [ubiquinone] iron-sulfur protein 2, mitochondrial [K03935; EC 7.1.1.2]
  Ndufs3 (100761333): NADH dehydrogenase [ubiquinone] iron-sulfur protein 3, mitochondrial [K03936; EC 7.1.1.2]
  Ndufs4 (100773999): NADH dehydrogenase [ubiquinone] iron-sulfur protein 4, mitochondrial [K03937]
  Ndufs5 (100770445): NADH dehydrogenase [ubiquinone] iron-sulfur protein 5 [K03938]
  Ndufs6 (100751523): NADH dehydrogenase [ubiquinone] iron-sulfur protein 6, mitochondrial [K03939]
  103160345: NADH dehydrogenase [ubiquinone] iron-sulfur protein 6, mitochondrial isoform X2 [K03939]
  Ndufs7 (100766693): NADH dehydrogenase [ubiquinone] iron-sulfur protein 7, mitochondrial isoform X2 [K03940; EC 7.1.1.2]
  Ndufs8 (100755890): NADH dehydrogenase [ubiquinone] iron-sulfur protein 8, mitochondrial [K03941; EC 7.1.1.2]
  Ndufc1 (100766880): NADH dehydrogenase [ubiquinone] 1 subunit C1, mitochondrial [K03967]
  Ndufc2 (100766442): NADH dehydrogenase [ubiquinone] 1 subunit C2 [K03968]
  Sdha (100750732): succinate dehydrogenase [ubiquinone] flavoprotein subunit, mitochondrial [K00234; EC 1.3.5.1]
  Sdhb (100771246): succinate dehydrogenase [ubiquinone] iron-sulfur subunit, mitochondrial isoform X2 [K00235; EC 1.3.5.1]
  Sdhc (100689402): succinate dehydrogenase cytochrome b560 subunit, mitochondrial [K00236]
  Sdhd (100774657): succinate dehydrogenase [ubiquinone] cytochrome b small subunit, mitochondrial [K00237]
  100759002: cytochrome b-c1 complex subunit Rieske, mitochondrial isoform X2 [K00411; EC 7.1.1.8]
  CYTB (3979182): cytochrome b [K00412]
  100766032: cytochrome c1, heme protein, mitochondrial [K00413]
  100766805: cytochrome b-c1 complex subunit 1, mitochondrial isoform X2 [K00414]
  100750822: cytochrome b-c1 complex subunit 2, mitochondrial [K00415]
  100771461: cytochrome b-c1 complex subunit 6, mitochondrial [K00416]
  100765588: cytochrome b-c1 complex subunit 6, mitochondrial isoform X2 [K00416]
  100762374: cytochrome b-c1 complex subunit 7 isoform X2 [K00417]
  100763175: cytochrome b-c1 complex subunit 8 isoform X2 [K00418]
  100774773: cytochrome b-c1 complex subunit 9 [K00419]
  100768142: cytochrome b-c1 complex subunit 10 [K00420]
  COX3 (3979189): cytochrome c oxidase subunit III [K02262]
  COX1 (3979185): cytochrome c oxidase subunit I [K02256; EC 7.1.1.9]
  COX2 (3979186): cytochrome c oxidase subunit II [K02261]
  100770670: cytochrome c oxidase subunit 4 isoform 1, mitochondrial [K02263]
  100757022: cytochrome c oxidase subunit 4 isoform 2, mitochondrial [K02263]
  100765757: cytochrome c oxidase subunit 5A, mitochondrial isoform X2 [K02264]
  100768321: cytochrome c oxidase subunit 5B, mitochondrial [K02265]
  100764001: cytochrome c oxidase subunit 6A1, mitochondrial isoform X2 [K02266]
  100757101: cytochrome c oxidase subunit 6A2, mitochondrial [K02266]
  100766809: cytochrome c oxidase subunit 6B1 [K02267]
  100768457: cytochrome c oxidase subunit 6B1 [K02267]
  113837268: cytochrome c oxidase subunit 6B2 isoform X1 [K02267]
  103161269: cytochrome c oxidase subunit 6C-2 [K02268]
  Cox7a2l (100759281): cytochrome c oxidase subunit 7A-related protein, mitochondrial [K02270]
  100756540: cytochrome c oxidase subunit 7A2, mitochondrial isoform X2 [K02270]
  100767351: cytochrome c oxidase subunit 7A2, mitochondrial [K02270]
  100756118: cytochrome c oxidase subunit 7A-related protein, mitochondrial [K02270]
  113837643: 9:complement(5657809..>5671825) cytochrome c oxidase subunit 7A1, mitochondrial [K02270]
  100772782: cytochrome c oxidase subunit 7B2, mitochondrial-like [K02271]
  100764866: cytochrome c oxidase subunit 7B, mitochondrial [K02271]
  113834565: cytochrome c oxidase subunit 7B, mitochondrial-like [K02271]
  100774785: cytochrome c oxidase subunit 7C, mitochondrial [K02272]
  103158861: cytochrome c oxidase subunit 7C, mitochondrial isoform X2 [K02272]
  100760019: cytochrome c oxidase subunit 7C, mitochondrial-like [K02272]
  100762701: cytochrome c oxidase subunit 8B, mitochondrial-like [K02273]
  100767292: cytochrome c oxidase subunit 8C, mitochondrial [K02273]
  100755207: cytochrome c oxidase subunit 8A, mitochondrial [K02273]

Compounds on the reference map, across all species
D-Glucose; Fatty acid

Related pathways
  Fatty acid biosynthesis; Oxidative phosphorylation; PPAR signaling pathway; Protein processing in endoplasmic reticulum; PI3K-Akt signaling pathway; Apoptosis; TNF signaling pathway; Adipocytokine signaling pathway; Type II diabetes mellitus

References
  Naik A et al. Genomic aspects of NAFLD pathogenesis. Genomics 102:84-95 (2013) doi:10.1016/j.ygeno.2013.03.007
  Malaguarnera M et al. Molecular mechanisms involved in NAFLD progression. J Mol Med (Berl) 87:679-95 (2009) doi:10.1007/s00109-009-0464-1
  Seki E et al. A liver full of JNK: signaling in regulation of cell function and disease pathogenesis, and clinical approaches. Gastroenterology 143:307-20 (2012) doi:10.1053/j.gastro.2012.06.004
  Tilg H and Moschen AR. Evolution of inflammation in nonalcoholic fatty liver disease: the multiple parallel hits hypothesis. Hepatology 52:1836-46 (2010) doi:10.1002/hep.24001
  Larter CZ and Farrell GC. Insulin resistance, adiponectin, cytokines in NASH: Which is the best target to treat? J Hepatol 44:253-61 (2006) doi:10.1016/j.jhep.2005.11.030
  Farrell GC et al. NASH is an Inflammatory Disorder: Pathogenic, Prognostic and Therapeutic Implications. Gut Liver 6:149-71 (2012) doi:10.5009/gnl.2012.6.2.149
  Shapiro H et al. The therapeutic potential of long-chain omega-3 fatty acids in nonalcoholic fatty liver disease. Clin Nutr 30:6-19 (2011) doi:10.1016/j.clnu.2010.06.001
  Hotamisligil GS. Endoplasmic reticulum stress and the inflammatory basis of metabolic disease. Cell 140:900-17 (2010) doi:10.1016/j.cell.2010.02.034
  Parekh S and Anania FA. Abnormal lipid and glucose metabolism in obesity: implications for nonalcoholic fatty liver disease. Gastroenterology 132:2191-207 (2007) doi:10.1053/j.gastro.2007.03.055
  Schattenberg JM et al. JNK1 but not JNK2 promotes the development of steatohepatitis in mice. Hepatology 43:163-72 (2006) doi:10.1002/hep.20999
  Leung TM and Nieto N. CYP2E1 and oxidant stress in alcoholic and non-alcoholic fatty liver disease. J Hepatol 58:395-8 (2013) doi:10.1016/j.jhep.2012.08.018
  Zafrani ES. Non-alcoholic fatty liver disease: an emerging pathological spectrum. Virchows Arch 444:3-12 (2004) doi:10.1007/s00428-003-0943-7
  Feldstein AE et al. Hepatocyte apoptosis and fas expression are prominent features of human nonalcoholic steatohepatitis. Gastroenterology 125:437-43 (2003) doi:10.1016/S0016-5085(03)00907-7
  Begriche K et al. Mitochondrial dysfunction in NASH: causes, consequences and possible means to prevent it. Mitochondrion 6:1-28 (2006) doi:10.1016/j.mito.2005.10.004
  Leonarduzzi G et al. The lipid peroxidation end product 4-hydroxy-2,3-nonenal up-regulates transforming growth factor beta1 expression in the macrophage lineage: a link between oxidative injury and fibrosclerosis. FASEB J 11:851-7 (1997) PMID:9285483
  Malhi H and Kaufman RJ. Endoplasmic reticulum stress in liver disease. J Hepatol 54:795-809 (2011) doi:10.1016/j.jhep.2010.11.005
  Mantena SK et al. Mitochondrial dysfunction and oxidative stress in the pathogenesis of alcohol- and obesity-induced fatty liver diseases. Free Radic Biol Med 44:1259-72 (2008) doi:10.1016/j.freeradbiomed.2007.12.029
  Serviddio G et al. Mitochondrial involvement in non-alcoholic steatohepatitis. Mol Aspects Med 29:22-35 (2008) doi:10.1016/j.mam.2007.09.014
  Begriche K et al. Mitochondrial adaptations and dysfunctions in nonalcoholic fatty liver disease. Hepatology 58:1497-507 (2013) doi:10.1002/hep.26226
